One subsystem of EMBL GEMs bacterium JKG1, a genome-scale metabolic model of bacterium JKG1: 3 reactions and 3 genes.
The model file names no subsystems; reactions are grouped by the subsystem or pathway that their identifiers have in BiGG, VMH, KEGG or MetaCyc, so a group may be only a fragment of its pathway.

1. Fatty acid  CoA ligase  hexadecanoate, EC 6.2.1.3
   ATP + CoA + Hexadecanoate (n-C16:0) => AMP + Palmitoyl-CoA (n-C16:0CoA) + Diphosphate  (cytosol)
   Genes: WP_025745887.1 or WP_026370309.1 or WP_081752756.1

2. Fatty acid  CoA ligase  hexadecenoate
   ATP + CoA + Hexadecenoate (n-C16:1) => AMP + Hexadecenoyl-CoA (n-C16:1CoA) + Diphosphate  (cytosol)
   Genes: WP_026370309.1 or WP_081752756.1

3. Fatty acid  CoA ligase  octadecenoate
   ATP + CoA + Octadecenoate (n-C18:1) => AMP + Octadecenoyl-CoA (n-C18:1CoA) + Diphosphate  (cytosol)
   Genes: WP_026370309.1 or WP_081752756.1

Genes: WP_025745887.1, WP_026370309.1, WP_081752756.1

Subsystem: Fatty acid activation